Pentose phosphate pathway in Alkalibacter saccharofermentans DSM 14828

Class: Carbohydrate degradation. Proteins placed by automatic annotation (unreviewed entries).

Sub-pathway: D-ribulose 5-phosphate from D-glucose 6-phosphate (oxidative stage)
Step 1 of 3: glucose-6-phosphate dehydrogenase (NADP(+)) (EC 1.1.1.49); glucose-6-phosphate dehydrogenase [NAD(P)(+)] (EC 1.1.1.363). Genes: zwf (SAMN02746064_00181, A0A1M4SAC1)
  D-glucose 6-phosphate + NADP(+) = 6-phospho-D-glucono-1,5-lactone + NADPH + H(+) [RHEA:15841]
